Vitamins and Cofactor Biosynthesis in Geodermatophilus ruber DSM 45317
Subsystem of EMBL GEMs Geodermatophilus ruber DSM 45317, a genome-scale metabolic model of Geodermatophilus ruber DSM 45317. It holds 4 reactions and 4 genes.
The model file names no subsystems; reactions are grouped by the subsystem or pathway that their identifiers have in BiGG, VMH, KEGG or MetaCyc, so a group may be only a fragment of its pathway.

reaction | equation | compartment | EC | gene rule | PMID
Acyl Carrier Protein Synthase | CoA + H2O -> 2 H+ + Pantetheine 4'-phosphate + Adenosine 3',5'-bisphosphate | cytosol | 3.6.1.- | WP_091323250.1 | -
2C-methyl-D-erythritol 2,4 cyclodiphosphate dehydratase | 2-C-methyl-D-erythritol 2,4-cyclodiphosphate + H+ + Ferredoxin (reduced form 4:2) -> 1-hydroxy-2-methyl-2-(E)-butenyl 4-diphosphate + H2O + Ferredoxin (oxidized form 4:2) | cytosol | - | WP_091329567.1 | -
5,10-methylenetetrahydrofolate reductase (FADH2) | FADH2 + H+ + 5,10-Methylenetetrahydrofolate -> 5-Methyltetrahydrofolate + FAD | cytosol | 1.7.99.5 | WP_091323301.1 | -
Phosphopantothenate-cysteine ligase | D-4'-Phosphopantothenate + CTP + L-Cysteine -> N-((R)-4-Phosphopantothenoyl)-L-cysteine + CDP + H+ + Phosphate | cytosol | 6.3.2.5 | WP_091325122.1 | -